Organism: Halotalea alkalilenta IHB B 13600, genome GCF_001648175.1 (Gammaproteobacteria); 11 of 18 orthologous groups of one pathway present.

- GlpA, Glycerol-3-phosphate dehydrogenase (COG0578; EC 1.1.5.3): A5892_RS09315 (WP_064122562.1, 506 aa)
- GpsA, Glycerol-3-phosphate dehydrogenase (COG0240; EC 1.1.1.94): A5892_RS10100 (WP_064122694.1, 356 aa)
- DAK1, Dihydroxyacetone kinase (COG2376; EC 2.7.1.29;EC 2.7.1.121): A5892_RS00755 (WP_064121166.1, 579 aa)
- GldA, Glycerol dehydrogenase (COG0371; EC 1.1.1.6): A5892_RS04165 (WP_064121731.1, 365 aa)
- PksG, 3-hydroxy-3-methylglutaryl CoA synthase (COG3425; EC 2.3.3.10): A5892_RS17880 (WP_064123938.1, 390 aa)
- HMG1, Hydroxymethylglutaryl-CoA reductase (COG1257; EC 1.1.1.34): A5892_RS17885 (WP_064123939.1, 356 aa)
- ERG12, Mevalonate kinase (COG1577; EC 2.7.1.36): A5892_RS16365 (WP_064123694.1, 320 aa), A5892_RS16375 (WP_064123696.1, 360 aa)
- MVD1, Mevalonate pyrophosphate decarboxylase (COG3407; EC 4.1.1.33): A5892_RS16370 (WP_064123695.1, 332 aa)
- Idi, Isopentenyldiphosphate isomerase (COG1443; EC 5.3.3.2): A5892_RS17285 (WP_064123845.1, 167 aa)
- LldD, Isopentenyl-diphosphate delta-isomerase (COG1304; EC 5.3.3.2): A5892_RS06170 (WP_064122060.1, 394 aa), A5892_RS16380 (WP_064123697.1, 358 aa)
- IspA, Geranylgeranyl pyrophosphate synthase (COG0142; EC 2.5.1.10): A5892_RS03630 (WP_064121642.1, 290 aa), A5892_RS12650 (WP_190295605.1, 303 aa), A5892_RS19210 (WP_064124149.1, 324 aa)
Not found in this genome: ERG8 (COG3890), Dxr (COG0743), IspD (COG1211), IspE (COG1947), IspF (COG0245), IspG (COG0821), IspH (COG0761)

Pathway or system: Isoprenoid biosynthesis.
